Iron-sulfur cluster biosynthesis in Thalassospira alkalitolerans

Class: Cofactor biosynthesis. Proteins placed by automatic annotation (unreviewed entries).

Member: cysteine desulfurase (EC 2.8.1.7). Genes: iscS (TALK_16405, A0A1Y2L823)
  (sulfur carrier)-H + L-cysteine = (sulfur carrier)-SH + L-alanine [RHEA:43892]
